A KEGG organism pathway
Organism: Shewanella psychrotolerans (Prokaryotes > Bacteria > other Gammaproteobacteria > Shewanella)
The steps and any description are KEGG's general ones. This genome's genes are matched to them by orthology.
Only part of this genome's gene assignments is listed here.

Reactions
  D-Fructose => D-Fructose 6-phosphate. ATP + D-Fructose <=> ADP + D-Fructose 6-phosphate (R00760, EC 2.7.1.4). Catalysed by fructokinase: K0I62_06330.
  D-Fructose 1,6-bisphosphate <=> D-Glyceraldehyde 3-phosphate. D-Fructose 1,6-bisphosphate <=> Glycerone phosphate + D-Glyceraldehyde 3-phosphate (R01068, EC 4.1.2.13). Catalysed by fructose-bisphosphate aldolase, class II: fba (K0I62_15660).
  D-Glyceraldehyde 3-phosphate <=> Glycerone phosphate (R01015, EC 5.3.1.1). Catalysed by triosephosphate isomerase (TIM): tpiA (K0I62_13980).
  D-Fructose 1-phosphate <=> Glycerone phosphate + D-Glyceraldehyde (R02568, EC 4.1.2.13). Catalysed by fructose-bisphosphate aldolase, class II: fba.
  D-Mannitol 1-phosphate <=> Mannitol. D-Mannitol 1-phosphate + H2O <=> Mannitol + Orthophosphate (R02167, EC 3.1.3.22). Catalysed by mannitol-1-/sugar-/sorbitol-6-/2-deoxyglucose-6-phosphatase: hxpB (K0I62_17220).

The pathway described above: Fructose and mannose metabolism - Shewanella psychrotolerans
KEGG pathway spsj00051
Class: Metabolism > Carbohydrate metabolism
